eumelanin biosynthesis

Organism: Chlamydomonas reinhardtii
Source: ChlamyCyc 9.0 (computationally predicted pathway/genome database)

Identifier: PWY-6498
Synonyms: melanochrome biosynthesis; melanogenesis
Pathway class: Other Biosynthesis
Evidence: computational

Summary:
Supporting evidence for this pathway in Chlamydomonas reinhardtii: Enzyme(s) that catalyzes one or more of the key reactions in this pathway were predicted in Chlamydomonas reinhardtii.

Summary from MetaCyc:

Eumelanin is a common type of melanin pigment, which is found in hair and skin. There are two types of eumelanin, black and brown, which differ by their pattern of polymer bonds. A small amount of black eumelanin in the absence of other pigments causes grey hair, while a small amount of brown eumelanin in the absence of other pigments causes yellow (blond) color hair.

Spectroscopic studies of the biosynthesis of eumelanin showed that it takes place in three chromophoric phases. The first phase corresponds to the formation of the red pigment L-dopachrome (λmax 475 nm) (see L-dopa and L-dopachrome biosynthesis). The second phase corresponds to a purple intermediate, which was designated melanochrome, with a broad absorption maximum at 540 nm, and the third phase is characterized by a general absorption due to eumelanin.

The oxidation of L-dopachrome to melanochrome occurs spontaneously in vitro but has been shown to be under enzymatic control in vivo. L-dopachrome is converted into two compounds - a spontaneous decarboxylation to 5,6-dihydroxyindole, and an enzymatic tautomerization to 5,6-dihydroxyindole-2-carboxylate [PMID 4031539]. Both of these products are then oxidized to quinones, which are polymerized to form melanochrome and eventually eumelanin.

In vertebrates, the pathway involves the activities of three related proteins, all members of the tyrosinase gene family: tyrosinase (HS01248), tyrosinase-related protein 1 (G-11989) and tyrosinase-related protein 2 (G-11991).

The enzymatic activities of tyrosinase and tyrosinase-related protein 2 (L-dopachrome tautomerase) are well established. Tyrosinase is the initial, rate-limiting enzyme of melanogenesis, catalyzing the first two steps from L-tyrosine via L-dopa to dopaquinone, which goes through a series of spontaneous reactions yielding L-dopachrome (see L-dopa and L-dopachrome biosynthesis). Subsequently, the G-11991-encoded L-dopachrome tautomerase converts L-dopachrome into 5,6-dihydroxyindole-2-carboxylate (DHICA).

The role of the third family member, G-11989, is less clear. Despite its structural similarity to Tyr and Dct, the enzymatic function of Tyrp1 is controversial and might be species-specific [PMID 11775055]. A MONOMER-15620 (DHICA oxidase) activity has been demonstrated for the murine G-11989 protein [PMID 8027058, 7813420, 7855068], but in humans HS01248 and not TYRP1 performs this function [PMID 9758418, 11171088]. As Tyr and Tyrp1 are part of the ‘melanogenic complex’ and are known to form heterodimers, it is possible that the main function of human Tyrp1 is to stabilize tyrosinase [PMID 7787879, 9822646, 18042623].

The two products of L-dopachrome oxidation, indole-5,6-quinone and indole-5,6-quinone-2-carboxylate, polymerize to form a mixture of different dimers and trimers, known under the name melanochrome. The polymerization can be induced by the presence of certain metal ions such as Ni2+ or Zn2+, but could also be catalyzed enzymatically by tyrosinase or by peroxidases. Different routes were shown to result in the formation of different compounds. For example, studies using 5,6-dihydroxyindole as substrate found that the predominant product was the 2-2'-linked dimer 2-(5,6-dihydroxy-1H-indol-2-yl)-1H-indole-5,6-diol when metal ions were added, but the 2-4'-linked dimer 2-(5,6-dihydroxy-1H-indol-4-yl)-1H-indole-5,6-diol when tyrosinase was added. When peroxidase was added to the reaction, the 2-4'-linked dimer was still formed, but a third product, the 2-7'-linked dimer 2-(5,6-dihydroxy-1H-indol-7-yl)-1H-indole-5,6-diol was also present. Similarly, when indole-5,6-quinone-2-carboxylate was used as substrate, the predominant product was the 4-4'-linked dimer 4-(2-carboxylato-5,6-dihydroxy-1H-indol-4-yl)-5,6-dihydroxy-1H-indole-2-carboxylate when metal ions were added, but the 4-7'-linked dimer 7-(2-carboxylato-5,6-dihydroxy-1H-indol-4-yl)-5,6-dihydroxy-1H-indole-2-carboxylate when tyrosinase was added.

Defects in TYR result in various forms of albinism. Mutations in TYRP1 in mice result in brown fur, but mutations in the human gene result in a form of oculocutaneous albinism (OCA3).

Steps:
1. L-dopachrome => 5,6-dihydroxyindole-2-carboxylate (EC 5.3.3.12; DOPACHROME-DELTA-ISOMERASE-RXN)
   enzyme: L-dopachrome tautomerase, encoded by Cre17.g700100; evidence: computational
2. 5,6-dihydroxyindole-2-carboxylate + oxygen + a reduced unknown electron carrier => indole-5,6-quinone-2-carboxylate + 2 H2O + an oxidized unknown electron carrier (RXN-11406)
   no enzyme is linked to this step in the database
3. H+ + L-dopachrome => 5,6-dihydroxyindole + CO2 (RXN-11403; spontaneous)
4. 5,6-dihydroxyindole + oxygen + a reduced unknown electron carrier => indole-5,6-quinone + 2 H2O + an oxidized unknown electron carrier (RXN-11404)
   no enzyme is linked to this step in the database
5. indole-5,6-quinone + indole-5,6-quinone-2-carboxylate + 5,6-dihydroxyindole-2-carboxylate + 5,6-dihydroxyindole => melanochrome (RXN-11408)
   no enzyme is linked to this step in the database
   follows step 2
6. n melanochrome => eumelanin (RXN-11444)
   no enzyme is linked to this step in the database

Genes (1): Cre17.g700100
